Pathway: Mineral absorption - Gorilla gorilla gorilla (western lowland gorilla)
KEGG pathway ggo04978
Organism: Gorilla gorilla gorilla (western lowland gorilla) (Eukaryotes > Animals > Mammals > Primates)
Genes are placed on KEGG's reference pathway by orthology. The organism may not use every step.
Class: Organismal Systems > Digestive system

Minerals are one of the five fundamental groups of nutrients needed to sustain life. Of the minerals, calcium plays innumerable roles in our bodies, serving as a main component of bone as well as an intracellular messenger in muscle contraction/relaxation, neural networks, the immune system, and endocrine/exocrine cells. Iron, copper, and other metals are required for redox reactions (as cofactors) and for oxygen transport and binding (in hemoglobin and myoglobin). Many enzymes require specific metal atoms to complete their catalytic functions. Animal tissues need moderate quantities of some elements (Ca, P, K, Na, Mg, S, and Cl) and trace amounts of others (Mn, Fe, I, Co, Cr, Cu, Zn, and Se). The minerals are absorbed by either passive or active transport systems through the intestinal mucosa, often using specialized transport proteins, such as ferritin for Fe3+ and vitamin D-induced protein for calcium.

[Interactions and regulation (reference wiring, genes placed by orthology)]
* Key: -> activation, -| inhibition, => induced expression, =| repressed expression, --- binding, -+- dissociation, ..> indirect effect, -/- lost interaction, ... state change.
* Calcitriol --- VDR
* VDR => SLC34A2/SLC34A3; TRPV6; S100G; ATP2B2 group (ATP2B2, ATP2B1, ATP2B4, ATP2B3); SLC8A2/SLC8A1/SLC8A3
* Calcium cation --- S100G
* S100G -+- Calcium cation
* Copper --- MT1HL1 group (MT1HL1, 101124572 [MT1_2], 101124938 [MT1_2], 101125304 [MT1_2], 101125671 [MT1_2], 101126269 [MT1_2], 101126623 [MT1_2], 101126985 [MT1_2], 101127721 [MT1_2], 101131917 [MT1_2], 101133914 [MT1_2], 101134211 [MT1_2], 101153373 [MT1_2], 109023678 [MT1_2], 109024112 [MT1_2], 115931107 [MT1_2], 129523465 [MT1_2], 134758274 [MT1_2])
* MT1HL1 group --- Zinc cation
* SLC40A1 --- HEPHL1/HEPH
* Fe3+ --- TF/129532520 [TF]
* Copper --- ATOX1

[Genes]
* HMOX1 (101152785): heme oxygenase 1 [K00510; EC 1.14.14.18]
* 101130581: ferritin heavy chain-like [K00522; EC 1.16.3.1]
* 101130706: ferritin heavy chain-like [K00522; EC 1.16.3.1]
* FTH1 (101139119): ferritin heavy chain [K00522; EC 1.16.3.1]
* 109027830: ferritin heavy chain-like [K00522; EC 1.16.3.1]
* 115931247: ferritin heavy chain-like [K00522; EC 1.16.3.1]
* 129525611: ferritin heavy chain-like [K00522; EC 1.16.3.1]
* FXYD2 (109023060): uncharacterized protein LOC109023060 isoform X1 [K01538]
* ATP1A2 (101132606): sodium/potassium-transporting ATPase subunit alpha-2 [K01539; EC 7.2.2.13]
* ATP1A4 (101133472): sodium/potassium-transporting ATPase subunit alpha-4 [K01539; EC 7.2.2.13]
* ATP1A3 (101136136): sodium/potassium-transporting ATPase subunit alpha-3 [K01539; EC 7.2.2.13]
* ATP1A1 (101154367): sodium/potassium-transporting ATPase subunit alpha-1 isoform X2 [K01539; EC 7.2.2.13]
* ATP1B2 (101133872): sodium/potassium-transporting ATPase subunit beta-2 [K01540]
* ATP1B3 (101140721): sodium/potassium-transporting ATPase subunit beta-3 isoform X1 [K01540]
* 101143506: sodium/potassium-transporting ATPase subunit beta-3-like [K01540]
* ATP1B1 (101145254): sodium/potassium-transporting ATPase subunit beta-1 [K01540]
* ATP1B4 (101150859): protein ATP1B4 isoform X1 [K01540]
* TRPV6 (101149518): transient receptor potential cation channel subfamily V member 6 [K04975]
* TRPM6 (101141316): transient receptor potential cation channel subfamily M member 6 [K04981; EC 2.7.11.1]
* TRPM7 (101140728): transient receptor potential cation channel subfamily M member 7 isoform X4 [K04982; EC 2.7.11.1]
* CLCN2 (101124809): chloride channel 2 [K05011]
* SLC6A19 (101128098): solute carrier family 6 (neurotransmitter transporter) member 19 [K05334]
* SLC8A2 (101133167): sodium/calcium exchanger 2 [K05849]
* SLC8A1 (101140086): sodium/calcium exchanger 1 isoform X2 [K05849]
* SLC8A3 (101148991): sodium/calcium exchanger 3 isoform X1 [K05849]
* ATP2B2 (101125769): plasma membrane calcium-transporting ATPase 2 isoform X6 [K05850; EC 7.2.2.10]
* ATP2B1 (101129497): plasma membrane calcium-transporting ATPase 1 isoform X2 [K05850; EC 7.2.2.10]
* ATP2B4 (101146683): plasma membrane calcium-transporting ATPase 4 isoform X1 [K05850; EC 7.2.2.10]
* ATP2B3 (101151836): plasma membrane calcium-transporting ATPase 3 isoform X1 [K05850; EC 7.2.2.10]
* ATOX1 (101140493): copper chaperone [K07213]
* CYBRD1 (101141704): plasma membrane ascorbate-dependent reductase CYBRD1 isoform X1 [K08370; EC 7.2.1.3]
* VDR (101126712): vitamin D3 receptor isoform X1 [K08539]
* SLC9A3 (101138939): sodium/hydrogen exchanger 3 isoform X1 [K12040]
* 101142315: sodium/hydrogen exchanger 3-like [K12040]
* 115933183: LOW QUALITY PROTEIN: sodium/hydrogen exchanger 3-like [K12040]
* FTL (101125333): ferritin light chain [K13625]
* 101130393: ferritin light chain [K13625]
* 101133655: ferritin light chain [K13625]
* 101151945: ferritin light chain [K13625]
* 109023554: ferritin light chain [K13625]
* SLC26A3 (101132948): solute carrier family 26 (chloride anion exchanger), member 3 [K14078]
* SLC5A1 (101138967): solute carrier family 5 (sodium/glucose cotransporter), member 1 [K14158]
* SLC46A1 (101124330): MFS transporter, PCFT/HCP family, solute carrier family 46 (folate transporter), member 1 [K14613]
* SLC34A2 (101137695): solute carrier family 34 (sodium-dependent phosphate cotransporter) [K14683]
* SLC34A3 (101147263): solute carrier family 34 (sodium-dependent phosphate cotransporter) [K14683]
* SLC40A1 (101125273): solute carrier family 40 (iron-regulated transporter), member 1 [K14685]
* SLC31A1 (101125123): solute carrier family 31 (copper transporter), member 1 [K14686]
* SLC30A1 (101142810): solute carrier family 30 (zinc transporter), member 1 [K14688]
* SLC26A6 (101154045): solute carrier family 26 (sulfate anion transporter), member 6 [K14704]
* SLC26A9 (101153175): solute carrier family 26 (sulfate anion transporter), member 9 [K14706]
* SLC39A4 (101145600): solute carrier family 39 (zinc transporter), member 4 [K14710]
* S100G (109024891): protein S100-G [K14734]
* HEPHL1 (101134276): hephaestin-like protein 1 [K14735; EC 1.16.3.1]
* HEPH (101139332): hephaestin isoform X3 [K14735; EC 1.16.3.1]
* TF (101125652): serotransferrin precursor [K14736]
* 129532520: LOW QUALITY PROTEIN: inhibitor of carbonic anhydrase-like [K14736]
* STEAP1B (101151089): STEAP family member 1B [K14737; EC 1.16.1.-]
* STEAP1 (115935243): metalloreductase STEAP1 [K14737; EC 1.16.1.-]
* STEAP2 (101149159): metalloreductase STEAP2 [K14738; EC 1.16.1.-]
* 101124572: metallothionein 1/2 [K14739]
* 101124938: metallothionein 1/2 [K14739]
* 101125304: metallothionein 1/2 [K14739]
* 101125671: metallothionein 1/2 [K14739]
* 101126269: metallothionein 1/2 [K14739]
* 101126623: metallothionein 1/2 [K14739]
* 101126985: metallothionein 1/2 [K14739]
* 101127721: metallothionein 1/2 [K14739]
* 101131917: metallothionein 1/2 [K14739]
* 101133914: metallothionein 1/2 [K14739]
* 101134211: metallothionein 1/2 [K14739]
* MT1HL1 (101151019): metallothionein 1/2 [K14739]
* 101153373: metallothionein 1/2 [K14739]
* 109023678: metallothionein 1/2 [K14739]
* 109024112: metallothionein 1/2 [K14739]
* 115931107: metallothionein 1/2 [K14739]
* 129523465: metallothionein 1/2 [K14739]
* 134758274: metallothionein 1/2 [K14739]
* ATP7A (101149179): copper-transporting ATPase 1 isoform X1 [K17686; EC 7.2.2.8]
* ATP7B (101153085): copper-transporting ATPase 2 isoform X1 [K17686; EC 7.2.2.8]
* SLC11A2 (101136937): natural resistance-associated macrophage protein 2 [K21398]
* HMOX2 (101149599): heme oxygenase 2 [K21418; EC 1.14.14.18]
